# 8 > 1 > 6 > 2 > 1 > 2

Organism: Solanum tuberosum
Source: MapMan bin assignment (Mercator4 v7, UniTato)

Genes assigned to this bin (1):
- Soltu.DM.04G020360

Identifier: 8.1.6.2.1.2
Parent bin: Secondary metabolism > terpenoid biosynthesis > carotenoid biosynthesis > xanthophylls > carotenoid hydroxylase activities
